Spermidine biosynthesis in Amycolatopsis acidiphila

Class: Amine and polyamine biosynthesis. Proteins placed by automatic annotation (unreviewed entries).

Sub-pathway: spermidine from putrescine
Step 1 of 1: spermidine synthase (EC 2.5.1.16). Genes: speD (FNH06_11870, A0A558AEU4)
  S-adenosyl 3-(methylsulfanyl)propylamine + putrescine = S-methyl-5'-thioadenosine + spermidine + H(+) [RHEA:12721]
